A KEGG organism pathway
Organism: Microbulbifer pacificus (Prokaryotes > Bacteria > other Gammaproteobacteria > Microbulbifer)
Projected from a reference pathway through KEGG orthologs, so not all of it need apply to this organism.

[Reaction sequence 1 (genes listed for only part of it)]
1. UDP-N-acetyl-alpha-D-glucosamine => UDP-3-O-(3-hydroxytetradecanoyl)-N-acetylglucosamine. (3R)-3-Hydroxytetradecanoyl-[acyl-carrier protein] + UDP-N-acetyl-alpha-D-glucosamine <=> Acyl-carrier protein + UDP-3-O-(3-hydroxytetradecanoyl)-N-acetylglucosamine (R04567, EC 2.3.1.129). Catalysed by UDP-N-acetylglucosamine acyltransferase: lpxA (R5R33_03490).
2. UDP-3-O-(3-hydroxytetradecanoyl)-N-acetylglucosamine => UDP-3-O-(3-hydroxytetradecanoyl)-D-glucosamine. UDP-3-O-(3-hydroxytetradecanoyl)-N-acetylglucosamine + H2O <=> UDP-3-O-(3-hydroxytetradecanoyl)-D-glucosamine + Acetate (R04587, EC 3.5.1.108). Catalysed by UDP-3-O-[3-hydroxymyristoyl] N-acetylglucosamine deacetylase: lpxC (R5R33_04690).
3. UDP-3-O-(3-hydroxytetradecanoyl)-D-glucosamine => UDP-2,3-bis(3-hydroxytetradecanoyl)glucosamine. UDP-3-O-(3-hydroxytetradecanoyl)-D-glucosamine + (3R)-3-Hydroxytetradecanoyl-[acyl-carrier protein] <=> UDP-2,3-bis(3-hydroxytetradecanoyl)glucosamine + Acyl-carrier protein (R04550, EC 2.3.1.191). Catalysed by UDP-3-O-[3-hydroxymyristoyl] glucosamine N-acyltransferase: lpxD (R5R33_03500).
4. UDP-2,3-bis(3-hydroxytetradecanoyl)glucosamine => Lipid X. UDP-2,3-bis(3-hydroxytetradecanoyl)glucosamine + H2O <=> UMP + Lipid X (R04549, EC 3.6.1.54). Catalysed by UDP-2,3-diacylglucosamine hydrolase: R5R33_16995.
5. UDP-2,3-bis(3-hydroxytetradecanoyl)glucosamine + Lipid X => Lipid A disaccharide. UDP-2,3-bis(3-hydroxytetradecanoyl)glucosamine + Lipid X <=> UDP + Lipid A disaccharide (R04606, EC 2.4.1.182). Catalysed by lipid-A-disaccharide synthase: lpxB (R5R33_03485).
6. Lipid A disaccharide => 2,3,2'3'-Tetrakis(3-hydroxytetradecanoyl)-D-glucosaminyl-1,6-beta-D-glucosamine 1,4'-bisphosphate. ATP + Lipid A disaccharide <=> ADP + 2,3,2'3'-Tetrakis(3-hydroxytetradecanoyl)-D-glucosaminyl-1,6-beta-D-glucosamine 1,4'-bisphosphate (R04657, EC 2.7.1.130). Catalysed by tetraacyldisaccharide 4'-kinase: lpxK (R5R33_17675).
7. 2,3,2'3'-Tetrakis(3-hydroxytetradecanoyl)-D-glucosaminyl-1,6-beta-D-glucosamine 1,4'-bisphosphate => 3-Deoxy-D-manno-octulosonyl-lipid IV(A). 2,3,2'3'-Tetrakis(3-hydroxytetradecanoyl)-D-glucosaminyl-1,6-beta-D-glucosamine 1,4'-bisphosphate + CMP-3-deoxy-D-manno-octulosonate <=> 3-Deoxy-D-manno-octulosonyl-lipid IV(A) + CMP (R04658, EC 2.4.99.12). Catalysed by 3-deoxy-D-manno-octulosonic-acid transferase: waaA (R5R33_12125).
8. 3-Deoxy-D-manno-octulosonyl-lipid IV(A) => KDO2-lipid IVA. 3-Deoxy-D-manno-octulosonyl-lipid IV(A) + CMP-3-deoxy-D-manno-octulosonate <=> KDO2-lipid IVA + CMP (R05074, EC 2.4.99.13). Catalysed by 3-deoxy-D-manno-octulosonic-acid transferase: waaA.
9. KDO2-lipid IVA => Lauroyl-KDO2-lipid IV(A). Dodecanoyl-[acyl-carrier protein] + KDO2-lipid IVA <=> Lauroyl-KDO2-lipid IV(A) + Acyl-carrier protein (R05146, EC 2.3.1.241). Catalysed by Kdo2-lipid IVA lauroyltransferase/acyltransferase: lpxL (R5R33_05205), R5R33_09425.
10. Lauroyl-KDO2-lipid IV(A) => KDO2-lipid A. Reaction R05075. No gene is listed for this step.

[Further reactions]
- 1-Dephospho-KDO2-lipid A => 1-PEtN-KDO2-lipid A. Phosphatidylethanolamine + 1-Dephospho-KDO2-lipid A <=> Diacylglycerol + 1-PEtN-KDO2-lipid A (R12202, EC 2.7.8.43). Catalysed by lipid A ethanolaminephosphotransferase: R5R33_01325.
- 4'-Dephosphorylated 1-PEtN-KDO-lipid A => H. pylori KDO-lipid A. 4'-Dephosphorylated 1-PEtN-KDO-lipid A + H2O <=> H. pylori KDO-lipid A + (R)-3-(Tetradecanoyloxy)hexadecanoic acid (R12204, EC 3.1.1.-). Catalysed by lipid A 3-O-deacylase: R5R33_07920.
- 3-Deoxy-D-manno-octulosonyl-lipid IV(A) => 4-O-Phospho-alpha-Kdo-(2->6)-lipid IVA. 3-Deoxy-D-manno-octulosonyl-lipid IV(A) + ATP <=> 4-O-Phospho-alpha-Kdo-(2->6)-lipid IVA + ADP (R09767, EC 2.7.1.166). Catalysed by 3-deoxy-D-manno-octulosonic acid kinase: R5R33_12155.
- KDO2-lipid A => KDO2-lipid A 1-(2-aminoethyl diphosphate). Phosphatidylethanolamine + KDO2-lipid A <=> Diacylglycerol + KDO2-lipid A 1-(2-aminoethyl diphosphate) (R11555, EC 2.7.8.43). Catalysed by lipid A ethanolaminephosphotransferase: R5R33_01325.
- KDO2-lipid A 1-(2-aminoethyl diphosphate) => KDO2-lipid A 1,4'-bis(2-aminoethyl diphosphate). Phosphatidylethanolamine + KDO2-lipid A 1-(2-aminoethyl diphosphate) <=> Diacylglycerol + KDO2-lipid A 1,4'-bis(2-aminoethyl diphosphate) (R11557, EC 2.7.8.43). Catalysed by lipid A ethanolaminephosphotransferase: R5R33_01325.
- KDO2-lipid A => 3'-O-Deacylated KDO2-lipid A. KDO2-lipid A + H2O <=> 3'-O-Deacylated KDO2-lipid A + (R)-3-(Tetradecanoyloxy)tetradecanoic acid (R12196, EC 3.1.1.-). Catalysed by lipid A 3-O-deacylase: R5R33_07920.
- D-Arabinose 5-phosphate => 3-Deoxy-D-manno-octulosonate 8-phosphate. 3-Deoxy-D-manno-octulosonate 8-phosphate + Orthophosphate <=> Phosphoenolpyruvate + D-Arabinose 5-phosphate + H2O (R03254, EC 2.5.1.55). Catalysed by 2-dehydro-3-deoxyphosphooctonate aldolase (KDO 8-P synthase): kdsA (R5R33_15730).
- 3-Deoxy-D-manno-octulosonate 8-phosphate => 3-Deoxy-D-manno-octulosonate. 3-Deoxy-D-manno-octulosonate 8-phosphate + H2O <=> 3-Deoxy-D-manno-octulosonate + Orthophosphate (R03350, EC 3.1.3.45). Catalysed by 3-deoxy-D-manno-octulosonate 8-phosphate phosphatase (KDO 8-P phosphatase): R5R33_04900.
- 3-Deoxy-D-manno-octulosonate => CMP-3-deoxy-D-manno-octulosonate. CTP + 3-Deoxy-D-manno-octulosonate <=> Diphosphate + CMP-3-deoxy-D-manno-octulosonate (R03351, EC 2.7.7.38). Catalysed by 3-deoxy-manno-octulosonate cytidylyltransferase (CMP-KDO synthetase): kdsB (R5R33_17680).
- Sedoheptulose 7-phosphate <=> D-glycero-beta-D-manno-Heptose 7-phosphate (R05645, EC 5.3.1.28). Catalysed by D-sedoheptulose 7-phosphate isomerase: R5R33_04790.
- D-glycero-beta-D-manno-Heptose 1,7-bisphosphate => D-glycero-beta-D-manno-Heptose 1-phosphate. D-glycero-beta-D-manno-Heptose 1,7-bisphosphate + H2O <=> D-glycero-beta-D-manno-Heptose 1-phosphate + Orthophosphate (R05647, EC 3.1.3.82). Catalysed by D-glycero-D-manno-heptose 1,7-bisphosphate phosphatase: gmhB (R5R33_09440).
- Sedoheptulose 7-phosphate <=> D-glycero-alpha-D-manno-Heptose 7-phosphate (R09769, EC 5.3.1.28). Catalysed by D-sedoheptulose 7-phosphate isomerase: R5R33_04790.
- D-glycero-alpha-D-manno-Heptose 1,7-bisphosphate => D-glycero-alpha-D-manno-Heptose 1-phosphate. D-glycero-alpha-D-manno-Heptose 1,7-bisphosphate + H2O <=> D-glycero-alpha-D-manno-Heptose 1-phosphate + Orthophosphate (R09771, EC 3.1.3.83). Catalysed by D-glycero-D-manno-heptose 1,7-bisphosphate phosphatase: gmhB.
- Octadecanoyl-[acyl-carrier protein] + H. pylori KDO2-lipid IVA <=> Stearoyl-KDO2-lipid IVA + Acyl-carrier protein (R12193, EC 2.3.1.-). Catalysed by Kdo2-lipid IVA lauroyltransferase/acyltransferase: lpxL, R5R33_09425.
- D-Arabinose 5-phosphate <=> D-Ribulose 5-phosphate (R01530, EC 5.3.1.13). Catalysed by arabinose-5-phosphate isomerase: R5R33_04895.
- 3-Deoxy-D-manno-octulosonyl-lipid IV(A) + CMP-3-deoxy-D-manno-octulosonate <=> Di[3-deoxy-D-manno-octulosonyl]-lipid IV(A) + CMP (R06285, EC 2.4.99.13). Catalysed by 3-deoxy-D-manno-octulosonic-acid transferase: waaA.

Name of this pathway: Lipopolysaccharide biosynthesis - Microbulbifer pacificus
KEGG pathway mpaf00540
Class: Metabolism > Glycan biosynthesis and metabolism
